A KEGG organism pathway
Organism: Flagellimonas ulvae (Prokaryotes > Bacteria > Bacteroidota > Flagellimonas)
The steps and any description are KEGG's general ones. This genome's genes are matched to them by orthology.
Only part of this genome's gene assignments is listed here.

Genes
- secG (ACOKFD_09455): preprotein translocase subunit SecG [K03075]
- secY (ACOKFD_08345): preprotein translocase subunit SecY [K03076]
- ftsY (ACOKFD_19080): fused signal recognition particle receptor [K03110]
- yajC (ACOKFD_06550): preprotein translocase subunit YajC [K03210]

Name of this pathway: Quorum sensing - Flagellimonas ulvae
KEGG pathway fue02024
Class: Cellular Processes > Cellular community - prokaryotes
